Organism: Manihot esculenta. Proteins placed by automatic annotation (unreviewed entries).

Member: protochlorophyllide reductase (EC 1.3.1.33). Genes: MANES_15G085400v8 (A0A2C9UEC6), MANES_13G148200v8 (A0A2C9URZ6), MANES_03G113300v8 (A0A2C9W6Q8)
  chlorophyllide a + NADP(+) = protochlorophyllide a + NADPH + H(+) [RHEA:11132]
Member: magnesium chelatase (EC 6.6.1.1). Genes: MANES_17G053100v8 (A0A2C9U532), MANES_16G035500v8 (A0A2C9U8L9), MANES_14G005700v8 (A0A2C9UIM7)
  protoporphyrin IX + Mg(2+) + ATP + H2O = Mg-protoporphyrin IX + ADP + phosphate + 3 H(+) [RHEA:13961]
Member: glutamate-1-semialdehyde 2,1-aminomutase (EC 5.4.3.8). Genes: MANES_14G048100v8 (A0A2C9UJV0), MANES_06G122800v8 (A0A2C9VRN2)
  (S)-4-amino-5-oxopentanoate = 5-aminolevulinate [RHEA:14265]
Member: magnesium-protoporphyrin IX monomethyl ester (oxidative) cyclase (EC 1.14.13.81). Genes: MANES_09G073800v8 (A0A2C9V8M3)
  Mg-protoporphyrin IX 13-monomethyl ester + 3 NADPH + 3 O2 + 2 H(+) = 3,8-divinyl protochlorophyllide a + 3 NADP(+) + 5 H2O [RHEA:33235]
Member: 3,8-divinyl protochlorophyllide a 8-vinyl-reductase (NADPH) (EC 1.3.1.75). Genes: MANES_15G016500v8 (A0A2C9UC11)
  protochlorophyllide a + NADP(+) = 3,8-divinyl protochlorophyllide a + NADPH + H(+) [RHEA:48884]
Other members. Genes: MANES_13G005300v8 (A0A2C9UNS0), MANES_12G005500v8 (A0A2C9USD6)

Pathway: chlorophyll biosynthesis (porphyrin-containing compound metabolism) in Manihot esculenta.
